One subsystem of 10089 (GEMsforTrophicLevels), a genome-scale metabolic model of Mus caroli: 524 reactions and 75 genes (part 3 of 4).

reaction | equation | compartment | EC | gene rule | PMID
Beta Oxidation of Long Chain Fatty Acid | CoA + H2O + hexacosanoyl-CoA + NAD+ + O2 -> acetyl-CoA + H+ + H2O2 + NADH + tetracosanoyl-CoA | peroxisome | 4.2.1.74 | ((LOC110301257 [MGP_CAROLIEiJ_G0032794] or LOC110301085 [MGP_CAROLIEiJ_G0032799]) and Acox1 [MGP_CAROLIEiJ_G0017434] and Hsd17b4 [MGP_CAROLIEiJ_G0022266]) or ((LOC110301257 [MGP_CAROLIEiJ_G0032794] or LOC110301085 [MGP_CAROLIEiJ_G0032799]) and Acox1 [MGP_CAROLIEiJ_G0017434] and Ehhadh [MGP_CAROLIEiJ_G0020596]) | -
Beta Oxidation of Long Chain Fatty Acid | 2 CoA + 2 H2O + 2 NAD+ + 2 O2 + tetracosanoyl-CoA -> 2 acetyl-CoA + eicosanoyl-CoA + 2 H+ + 2 H2O2 + 2 NADH | peroxisome | 4.2.1.74 | ((LOC110301257 [MGP_CAROLIEiJ_G0032794] or LOC110301085 [MGP_CAROLIEiJ_G0032799]) and Acox1 [MGP_CAROLIEiJ_G0017434] and Hsd17b4 [MGP_CAROLIEiJ_G0022266]) or ((LOC110301257 [MGP_CAROLIEiJ_G0032794] or LOC110301085 [MGP_CAROLIEiJ_G0032799]) and Acox1 [MGP_CAROLIEiJ_G0017434] and Ehhadh [MGP_CAROLIEiJ_G0020596]) | -
Beta Oxidation of Long Chain Fatty Acid | CoA + eicosanoyl-CoA + H2O + NAD+ + O2 -> acetyl-CoA + H+ + H2O2 + NADH + stearoyl-CoA | peroxisome | 4.2.1.74 | ((LOC110301257 [MGP_CAROLIEiJ_G0032794] or LOC110301085 [MGP_CAROLIEiJ_G0032799]) and Acox1 [MGP_CAROLIEiJ_G0017434] and Hsd17b4 [MGP_CAROLIEiJ_G0022266]) or ((LOC110301257 [MGP_CAROLIEiJ_G0032794] or LOC110301085 [MGP_CAROLIEiJ_G0032799]) and Acox1 [MGP_CAROLIEiJ_G0017434] and Ehhadh [MGP_CAROLIEiJ_G0020596]) | -
Beta Oxidation of Long Chain Fatty Acid | CoA + H2O + NAD+ + O2 + stearoyl-CoA -> acetyl-CoA + H+ + H2O2 + NADH + palmitoyl-CoA | peroxisome | 2.3.1.16 | ((LOC110301257 [MGP_CAROLIEiJ_G0032794] or LOC110301085 [MGP_CAROLIEiJ_G0032799]) and Acox1 [MGP_CAROLIEiJ_G0017434] and Hsd17b4 [MGP_CAROLIEiJ_G0022266]) or ((LOC110301257 [MGP_CAROLIEiJ_G0032794] or LOC110301085 [MGP_CAROLIEiJ_G0032799]) and Acox1 [MGP_CAROLIEiJ_G0017434] and Ehhadh [MGP_CAROLIEiJ_G0020596]) | -
Beta Oxidation of Long Chain Fatty Acid | 4 CoA + 4 H2O + 4 NAD+ + 4 O2 + palmitoyl-CoA -> 4 acetyl-CoA + 4 H+ + 4 H2O2 + 4 NADH + octanoyl-CoA | peroxisome | 4.2.1.74 | ((LOC110301257 [MGP_CAROLIEiJ_G0032794] or LOC110301085 [MGP_CAROLIEiJ_G0032799]) and Acox1 [MGP_CAROLIEiJ_G0017434] and Hsd17b4 [MGP_CAROLIEiJ_G0022266]) or ((LOC110301257 [MGP_CAROLIEiJ_G0032794] or LOC110301085 [MGP_CAROLIEiJ_G0032799]) and Acox1 [MGP_CAROLIEiJ_G0017434] and Ehhadh [MGP_CAROLIEiJ_G0020596]) | -
Palmitoyl Coenzyme A:L-Carnitine O-Palmitoyltransferase | L-carnitine + palmitoyl-CoA <-> CoA + L-palmitoylcarnitine | peroxisome | 2.3.1.21 | Cpt1a [MGP_CAROLIEiJ_G0022465] and Cpt2 [MGP_CAROLIEiJ_G0026258] | 1735445, 1988962, 2355017, 6361812, 7892212
Fatty Acid Beta Oxidation (C16->C14), Peroxisomal | CoA + H2O + NAD+ + O2 + palmitoyl-CoA -> acetyl-CoA + H+ + H2O2 + myristoyl-CoA + NADH | peroxisome | - | (LOC110301257 [MGP_CAROLIEiJ_G0032794] or LOC110301085 [MGP_CAROLIEiJ_G0032799]) and Acox1 [MGP_CAROLIEiJ_G0017434] and Ehhadh [MGP_CAROLIEiJ_G0020596] and Hsd17b4 [MGP_CAROLIEiJ_G0022266] | 11411544, 7876265
Fatty Acid Beta Oxidation (C14->C12), Peroxisomal | CoA + H2O + myristoyl-CoA + NAD+ + O2 -> acetyl-CoA + H+ + H2O2 + lauroyl-CoA + NADH | peroxisome | - | (LOC110301257 [MGP_CAROLIEiJ_G0032794] or LOC110301085 [MGP_CAROLIEiJ_G0032799]) and Acox1 [MGP_CAROLIEiJ_G0017434] and Ehhadh [MGP_CAROLIEiJ_G0020596] and Hsd17b4 [MGP_CAROLIEiJ_G0022266] | 11411544
Fatty Acid Beta Oxidation (C12->C10), Peroxisomal | CoA + H2O + lauroyl-CoA + NAD+ + O2 -> acetyl-CoA + decanoyl-CoA + H+ + H2O2 + NADH | peroxisome | - | (LOC110301257 [MGP_CAROLIEiJ_G0032794] or LOC110301085 [MGP_CAROLIEiJ_G0032799]) and Acox1 [MGP_CAROLIEiJ_G0017434] and Ehhadh [MGP_CAROLIEiJ_G0020596] and Hsd17b4 [MGP_CAROLIEiJ_G0022266] | 11411544
Fatty Acid Beta Oxidation (C10->C8), Peroxisomal | CoA + decanoyl-CoA + H2O + NAD+ + O2 -> acetyl-CoA + H+ + H2O2 + NADH + octanoyl-CoA | peroxisome | - | (LOC110301257 [MGP_CAROLIEiJ_G0032794] or LOC110301085 [MGP_CAROLIEiJ_G0032799]) and Acox1 [MGP_CAROLIEiJ_G0017434] and Ehhadh [MGP_CAROLIEiJ_G0020596] and Hsd17b4 [MGP_CAROLIEiJ_G0022266] | 11411544
Fatty Acid Beta Oxidation (C24->C22), Peroxisomal | CoA + H2O + NAD+ + O2 + tetracosanoyl-CoA -> acetyl-CoA + docosanoyl-CoA + H+ + H2O2 + NADH | peroxisome | - | (LOC110301257 [MGP_CAROLIEiJ_G0032794] or LOC110301085 [MGP_CAROLIEiJ_G0032799]) and Acox1 [MGP_CAROLIEiJ_G0017434] and Ehhadh [MGP_CAROLIEiJ_G0020596] and Hsd17b4 [MGP_CAROLIEiJ_G0022266] | -
Fatty Acid Beta Oxidation (C22->C20), Peroxisomal | CoA + docosanoyl-CoA + H2O + NAD+ + O2 -> acetyl-CoA + eicosanoyl-CoA + H+ + H2O2 + NADH | peroxisome | - | (LOC110301257 [MGP_CAROLIEiJ_G0032794] or LOC110301085 [MGP_CAROLIEiJ_G0032799]) and Acox1 [MGP_CAROLIEiJ_G0017434] and Ehhadh [MGP_CAROLIEiJ_G0020596] and Hsd17b4 [MGP_CAROLIEiJ_G0022266] | 11124748
Transport into the Mitochondria (Carnitine) | hexacosanoylcarnitine [cytosol] <-> hexacosanoylcarnitine [mitochondria] | several | - | Slc25a20 [MGP_CAROLIEiJ_G0032701] | -
Heptadecanoate Transport into the Mitochondria | heptadecanoylcarnitine [cytosol] <-> heptadecanoylcarnitine [mitochondria] | several | 1.1.1.88 | Slc25a20 [MGP_CAROLIEiJ_G0032701] | 14598172
Lecithin-Cholesterol Acyltransferase | cholesterol + PC-LD pool -> cholesterol-ester pool + 2-lysolecithin pool | extracellular | 2.3.1.43 | Lcat [MGP_CAROLIEiJ_G0031505] | 11435418, 11966470
Transport into the Mitochondria (Carnitine) | tetracosanoylcarnitine [cytosol] <-> tetracosanoylcarnitine [mitochondria] | several | - | Slc25a20 [MGP_CAROLIEiJ_G0032701] | -
Transport into the Mitochondria (Carnitine) | (6Z,9Z)-octadecadienoylcarnitine [cytosol] <-> (6Z,9Z)-octadecadienoylcarnitine [mitochondria] | several | 4.4.1.5 | Slc25a20 [MGP_CAROLIEiJ_G0032701] | -
Transport into the Mitochondria (Carnitine) | linoleic-carnitine [cytosol] <-> linoleic-carnitine [mitochondria] | several | - | Slc25a20 [MGP_CAROLIEiJ_G0032701] | -
Transport into the Mitochondria (Carnitine) | gamma-linolenoylcarnitine [cytosol] <-> gamma-linolenoylcarnitine [mitochondria] | several | - | Slc25a20 [MGP_CAROLIEiJ_G0032701] | -
Malonyl Coenzyme A-Acp Transacylase, Mitochondrial | malonyl-CoA + [ACP] <-> CoA + malonyl-[ACP] | mitochondria | 2.3.1.39 | Mcat [MGP_CAROLIEiJ_G0020101] | 12882974
Transport into the Mitochondria (Carnitine) | (15Z)-tetracosenoylcarnitine [cytosol] <-> (15Z)-tetracosenoylcarnitine [mitochondria] | several | 1.14.13.39 | Slc25a20 [MGP_CAROLIEiJ_G0032701] | -
Transport into the Cytosol from Peroxisome (Carnitine) | O-propanoylcarnitine [peroxisome] -> O-propanoylcarnitine [cytosol] | several | - | - | 7654220
Transport into the Mitochondria from Cytosol (Carnitine) | O-propanoylcarnitine [cytosol] <-> O-propanoylcarnitine [mitochondria] | several | - | Slc25a20 [MGP_CAROLIEiJ_G0032701] | 7654220
Pentadecanoate Transport into the Mitochondria | pentadecanoylcarnitine [cytosol] <-> pentadecanoylcarnitine [mitochondria] | several | 4.2.1.17 | Slc25a20 [MGP_CAROLIEiJ_G0032701] | 14598172
Transport into the Mitochondria (Carnitine) | (6Z,9Z,12Z,15Z)-octadecatetraenoylcarnitine [cytosol] <-> (6Z,9Z,12Z,15Z)-octadecatetraenoylcarnitine [mitochondria] | several | 2.4.99.7 | Slc25a20 [MGP_CAROLIEiJ_G0032701] | -
Transport into the Mitochondria (Carnitine) | (9Z,12Z,15Z,18Z,21Z)-tetracosapentaenoylcarnitine [cytosol] <-> (9Z,12Z,15Z,18Z,21Z)-tetracosapentaenoylcarnitine [mitochondria] | several | - | Slc25a20 [MGP_CAROLIEiJ_G0032701] | -
Transport into the Mitochondria (Carnitine) | (6Z,9Z,12Z,15Z,18Z)-tetracosapentaenoylcarnitine [cytosol] <-> (6Z,9Z,12Z,15Z,18Z)-tetracosapentaenoylcarnitine [mitochondria] | several | 3.6.1.15 | Slc25a20 [MGP_CAROLIEiJ_G0032701] | -
Transport into the Mitochondria (Carnitine) | (9Z,12Z,15Z,18Z)-tetracosatetraenoylcarnitine [cytosol] <-> (9Z,12Z,15Z,18Z)-tetracosatetraenoylcarnitine [mitochondria] | several | - | Slc25a20 [MGP_CAROLIEiJ_G0032701] | -
Transport into the Mitochondria (Carnitine) | (5Z,8Z,11Z,14Z,17Z)-eicosapentaenoylcarnitine [cytosol] <-> (5Z,8Z,11Z,14Z,17Z)-eicosapentaenoylcarnitine [mitochondria] | several | 1.11.1.7 | Slc25a20 [MGP_CAROLIEiJ_G0032701] | -
Transport into the Mitochondria (Carnitine) | tetradecenoylcarnitine(5) [cytosol] <-> tetradecenoylcarnitine(5) [mitochondria] | several | 2.7.1.28 | Slc25a20 [MGP_CAROLIEiJ_G0032701] | -
Long-Chain-Fatty-Acid---Coa Ligase | ATP + CoA + palmitolate -> AMP + PPi + (2E)-hexadecenoyl-CoA | endoplasmic reticulum | 6.2.1.3 | Acsl3 [MGP_CAROLIEiJ_G0014312] or Acsl6 [MGP_CAROLIEiJ_G0016356] or LOC110284349 [MGP_CAROLIEiJ_G0021792] or Acsl5 [MGP_CAROLIEiJ_G0023083] or Slc27a2 [MGP_CAROLIEiJ_G0024238] or Acsl1 [MGP_CAROLIEiJ_G0031032] or Acsl4 [MGP_CAROLIEiJ_G0033465] | 8584017
Long-Chain-Fatty-Acid---Coa Ligase | ATP + CoA + 8 H+ + stearidonic acid -> AMP + PPi + stearoyl-CoA | endoplasmic reticulum | 6.2.1.3 | Acsl3 [MGP_CAROLIEiJ_G0014312] or Acsl6 [MGP_CAROLIEiJ_G0016356] or LOC110284349 [MGP_CAROLIEiJ_G0021792] or Acsl5 [MGP_CAROLIEiJ_G0023083] or Slc27a2 [MGP_CAROLIEiJ_G0024238] or Acsl1 [MGP_CAROLIEiJ_G0031032] or Acsl4 [MGP_CAROLIEiJ_G0033465] | 8584017
Long-Chain-Fatty-Acid---Coa Ligase | ATP + CoA + linolenate -> AMP + gamma-linolenoyl-CoA + PPi | endoplasmic reticulum | 6.2.1.3 | Acsl3 [MGP_CAROLIEiJ_G0014312] or Acsl6 [MGP_CAROLIEiJ_G0016356] or LOC110284349 [MGP_CAROLIEiJ_G0021792] or Acsl5 [MGP_CAROLIEiJ_G0023083] or Slc27a2 [MGP_CAROLIEiJ_G0024238] or Acsl1 [MGP_CAROLIEiJ_G0031032] or Acsl4 [MGP_CAROLIEiJ_G0033465] | 8584017
RE3103R | gamma-linolenoyl-CoA + H+ + malonyl-CoA -> CO2 + CoA + 3-oxo-dihomo-gamma-linolenoyl-CoA | endoplasmic reticulum | 3.3.2.9 | Elovl2 [MGP_CAROLIEiJ_G0018456] or Elovl6 [MGP_CAROLIEiJ_G0025623] or Elovl1 [MGP_CAROLIEiJ_G0026374] or Elovl5 [MGP_CAROLIEiJ_G0032457] | 10970790
Long-Chain-Acyl Coenzyme A Dehydrogenase | 3-oxooleoyl-CoA + CoA -> acetyl-CoA + palmitoleoyl-CoA | mitochondria | 2.3.1.86 | (Acaa2 [MGP_CAROLIEiJ_G0022402] and Hadhb [MGP_CAROLIEiJ_G0027053]) or ((LOC110301257 [MGP_CAROLIEiJ_G0032794] or LOC110301085 [MGP_CAROLIEiJ_G0032799]) and Hadhb [MGP_CAROLIEiJ_G0027053]) | -
3-Hydroxyacyl Coenzyme A Dehydrogenase | NAD+ + (3S)-3-hydroxylinoleoyl-CoA <-> H+ + NADH + 3-oxolinoleoyl-CoA | cytosol | 1.1.1.35 | - | 7846063
Long-Chain-Fatty-Acid- Coenzyme A Ligase | ATP + CoA + linoleate <-> AMP + linoleoyl-CoA + PPi | mitochondria | 6.2.1.3 | Acsl3 [MGP_CAROLIEiJ_G0014312] or Acsl6 [MGP_CAROLIEiJ_G0016356] or Acsl5 [MGP_CAROLIEiJ_G0023083] or Acsl1 [MGP_CAROLIEiJ_G0031032] or Acsl4 [MGP_CAROLIEiJ_G0033465] | 10479480, 10675551, 11707336, 9784915
Beta Oxidation of Fatty Acid | 5 CoA + 3 FAD + 5 H2O + linoleoyl-CoA + 5 NAD+ -> 5 acetyl-CoA + 3 FADH2 + 5 H+ + 5 NADH + octanoyl-CoA | mitochondria | 4.2.1.74 | Acadm [MGP_CAROLIEiJ_G0025752] or Acads [MGP_CAROLIEiJ_G0027614] | -
Fatty Acid Beta Oxidation (C18:2->C16:2), Mitochondrial | CoA + FAD + H2O + linoleoyl-CoA + NAD+ -> acetyl-CoA + FADH2 + H+ + NADH + 7,10-Hexadecadienoyl Coenzyme A | mitochondria | - | Acadvl [MGP_CAROLIEiJ_G0016614] and Hadha [MGP_CAROLIEiJ_G0027052] and Hadhb [MGP_CAROLIEiJ_G0027053] | -
Fatty Acid Beta Oxidation (C16:2->C14:2), Mitochondrial | CoA + FAD + H2O + NAD+ + 7,10-Hexadecadienoyl Coenzyme A -> acetyl-CoA + FADH2 + H+ + NADH + 5,8-Tetradecadienoyl Coenzyme A | mitochondria | - | Acadvl [MGP_CAROLIEiJ_G0016614] and Hadha [MGP_CAROLIEiJ_G0027052] and Hadhb [MGP_CAROLIEiJ_G0027053] | 20195903, 20490924
Fatty Acid Beta Oxidation (C18:2->C18:2Oh), Mitochondrial | FAD + H2O + linoleoyl-CoA -> FADH2 + 3-Hydroxyoctadecadienoyl Coenzyme A | mitochondria | - | Acadvl [MGP_CAROLIEiJ_G0016614] and Hadha [MGP_CAROLIEiJ_G0027052] | 9510849
Transport of 3-Hydroxyoctadecadienoyl Coenzyme A from Mitochondria into Cytosol | 3-Hydroxyoctadecadienoyl Coenzyme A [mitochondria] <-> 3-Hydroxyoctadecadienoyl Coenzyme A [cytosol] | several | - | Dbi [MGP_CAROLIEiJ_G0014520] | 20511713, 11859412, 16908521, 8001684
Long-Chain-Fatty-Acid- Coenzyme A Ligase | ATP + CoA + linoleate <-> AMP + linoleoyl-CoA + PPi | peroxisome | 6.2.1.3 | Acsl3 [MGP_CAROLIEiJ_G0014312] or Acsl6 [MGP_CAROLIEiJ_G0016356] or Acsl5 [MGP_CAROLIEiJ_G0023083] or Slc27a2 [MGP_CAROLIEiJ_G0024238] or Acsl1 [MGP_CAROLIEiJ_G0031032] or Acsl4 [MGP_CAROLIEiJ_G0033465] | 10479480, 10675551, 11707336, 9784915
Palmitoyl Coenzyme A:L-Carnitine O-Palmitoyltransferase | L-carnitine + linoleoyl-CoA -> CoA + linoleic-carnitine | peroxisome | 2.3.1.21 | Cpt1a [MGP_CAROLIEiJ_G0022465] and Cpt2 [MGP_CAROLIEiJ_G0026258] | 1735445, 1988962, 2355017, 6361812, 7892212
RE1516X | FAD + linoleoyl-CoA <-> FADH2 + trans,cis,cis-2,9,12-octadecatrienoyl-CoA | peroxisome | 1.3.99.13 | Acox1 [MGP_CAROLIEiJ_G0017434] or Acox3 [MGP_CAROLIEiJ_G0027149] | 10407780, 11356167, 8973539
RE1517X | cis,cis-palmito-7,10-dienoyl-CoA + FAD <-> FADH2 + trans,cis,cis-2,7,10-hexadecatrienoyl-CoA | peroxisome | 1.3.99.13 | Acox1 [MGP_CAROLIEiJ_G0017434] or Acox3 [MGP_CAROLIEiJ_G0027149] | 10407780, 11356167, 8973539
RE1518X | cis,cis-myristo-5,8-dienoyl-CoA + FAD <-> FADH2 + trans-2-cis,cis-5,8-tetradecatrienoyl-CoA | peroxisome | 1.3.99.13 | Acox1 [MGP_CAROLIEiJ_G0017434] or Acox3 [MGP_CAROLIEiJ_G0027149] | 10407780, 11356167, 8973539
3-Hydroxyacyl Coenzyme A Dehydrogenase | NAD+ + (3S)-3-hydroxy-cis,cis-palmito-7,10-dienoyl-CoA <-> H+ + NADH + 3-oxo-cis,cis-7,10-hexadecadienoyl-CoA | cytosol | 1.1.1.35 | - | 10407780, 7775433
3-Hydroxyacyl Coenzyme A Dehydrogenase | NAD+ + 3(S)-hydroxy-(5Z,8Z)-tetradecadienoyl-CoA <-> H+ + NADH + 3-oxo-cis,cis-5,8-tetradecadienoyl-CoA | cytosol | 1.1.1.35 | - | 11451959
3-Hydroxyacyl Coenzyme A Dehydrogenase | NAD+ + (3S)-3-hydroxydodec-cis-6-enoyl-CoA <-> H+ + NADH + 3-oxolaur-6-cis-enoyl-CoA | cytosol | 1.1.1.35 | - | 11451959
3-Hydroxyacyl Coenzyme A Dehydrogenase | NAD+ + (S)-3-hydroxypalmitoleoyl-CoA <-> H+ + NADH + 3-oxopalmitoleoyl-CoA | cytosol | 1.1.1.35 | - | 11427448, 7923814, 8319713, 9920399
3-Hydroxyacyl Coenzyme A Dehydrogenase | NAD+ + cis-(3S)-hydroxytetradec-7-enoyl-CoA <-> H+ + NADH + 3-oxomyrist-7-enoyl-CoA | cytosol | 1.1.1.35 | - | 11427448, 7923814, 8319713, 9920399
3-Hydroxyacyl Coenzyme A Dehydrogenase | NAD+ + 3(S)-3-Hydroxydodecen-(5Z)-Oyl Coenzyme A <-> H+ + NADH + 3-Oxolaur-Cis-5-Enoyl Coenzyme A | cytosol | 1.1.1.35 | - | 11427448
Long-Chain-Fatty-Acid- Coenzyme A Ligase | ATP + CoA + palmitolate -> AMP + palmitoleoyl-CoA + PPi | mitochondria | 6.2.1.3 | Acsl3 [MGP_CAROLIEiJ_G0014312] or Acsl6 [MGP_CAROLIEiJ_G0016356] or Acsl5 [MGP_CAROLIEiJ_G0023083] or Acsl1 [MGP_CAROLIEiJ_G0031032] or Acsl4 [MGP_CAROLIEiJ_G0033465] | 10479480, 9784915
Long-Chain-Fatty-Acid- Coenzyme A Ligase | ATP + CoA + palmitolate -> AMP + palmitoleoyl-CoA + PPi | peroxisome | 6.2.1.3 | Acsl3 [MGP_CAROLIEiJ_G0014312] or Acsl6 [MGP_CAROLIEiJ_G0016356] or Acsl5 [MGP_CAROLIEiJ_G0023083] or Slc27a2 [MGP_CAROLIEiJ_G0024238] or Acsl1 [MGP_CAROLIEiJ_G0031032] or Acsl4 [MGP_CAROLIEiJ_G0033465] | 10479480, 9784915
RE2913X | FAD + palmitoleoyl-CoA <-> FADH2 + trans,cis-hexadeca-2,9-dienoyl-CoA | peroxisome | 1.3.99.3 | Acox1 [MGP_CAROLIEiJ_G0017434] or Acox3 [MGP_CAROLIEiJ_G0027149] | 1047780, 11135616, 8973539
RE2914X | (7Z)-tetradecenoyl-CoA + FAD <-> FADH2 + trans,cis-myristo-2,7-dienoyl-CoA | peroxisome | 1.3.99.3 | Acox1 [MGP_CAROLIEiJ_G0017434] or Acox3 [MGP_CAROLIEiJ_G0027149] | 1047780, 11135616, 8973539
RE2915M | FADH2 + Trans,Cis-Dodeca-2,5-Dienoyl Coenzyme A <-> (5Z)-dodecenoyl-CoA + FAD | mitochondria | 1.3.99.3 | Acadl [MGP_CAROLIEiJ_G0014228] or Acox1 [MGP_CAROLIEiJ_G0017434] or Acadm [MGP_CAROLIEiJ_G0025752] or Acadsb [MGP_CAROLIEiJ_G0030570] | 1047780, 11135616, 8973539
RE2915X | FADH2 + Trans,Cis-Dodeca-2,5-Dienoyl Coenzyme A <-> (5Z)-dodecenoyl-CoA + FAD | peroxisome | 1.3.99.3 | Acox1 [MGP_CAROLIEiJ_G0017434] or Acox3 [MGP_CAROLIEiJ_G0027149] | 1047780, 11135616, 8973539
Enoyl Coenzyme A Hydratase | H2O + Trans,Cis-Dodeca-2,5-Dienoyl Coenzyme A <-> 3(S)-3-Hydroxydodecen-(5Z)-Oyl Coenzyme A | mitochondria | 4.2.1.17 | Ehhadh [MGP_CAROLIEiJ_G0020596] or Hadha [MGP_CAROLIEiJ_G0027052] or Hadhb [MGP_CAROLIEiJ_G0027053] or Echs1 [MGP_CAROLIEiJ_G0030631] | 10407780, 7923814, 9568246, 9920399
3-Hydroxyacyl Coenzyme A Dehydrogenase | NAD+ + 3(S)-3-Hydroxydodecen-(5Z)-Oyl Coenzyme A <-> H+ + NADH + 3-Oxolaur-Cis-5-Enoyl Coenzyme A | mitochondria | 1.1.1.35 | Ehhadh [MGP_CAROLIEiJ_G0020596] or Hsd17b4 [MGP_CAROLIEiJ_G0022266] or Hadh [MGP_CAROLIEiJ_G0025638] or Hadha [MGP_CAROLIEiJ_G0027052] or Hadhb [MGP_CAROLIEiJ_G0027053] or Hsd17b10 [MGP_CAROLIEiJ_G0033496] | 11427448
Enoyl Coenzyme A Hydratase | H2O + Trans,Cis-Dodeca-2,5-Dienoyl Coenzyme A <-> 3(S)-3-Hydroxydodecen-(5Z)-Oyl Coenzyme A | peroxisome | 4.2.1.17 | Ehhadh [MGP_CAROLIEiJ_G0020596] | 10407780, 7923814, 9568246, 9920399
3-Hydroxyacyl Coenzyme A Dehydrogenase | NAD+ + 3(S)-3-Hydroxydodecen-(5Z)-Oyl Coenzyme A <-> H+ + NADH + 3-Oxolaur-Cis-5-Enoyl Coenzyme A | peroxisome | 1.1.1.35 | Ehhadh [MGP_CAROLIEiJ_G0020596] or Hsd17b4 [MGP_CAROLIEiJ_G0022266] | 11427448
Acyl Coenzyme A Oxidase | cis,cis-myristo-5,8-dienoyl-CoA + O2 -> H2O2 + trans-2-cis,cis-5,8-tetradecatrienoyl-CoA | mitochondria | 1.3.3.6 | Acox1 [MGP_CAROLIEiJ_G0017434] | 10407780, 7775433
Dodecenoyl Coenzyme A Isomerase | trans-2-cis,cis-5,8-tetradecatrienoyl-CoA <-> (3E,5Z,8Z)-Tetradecatrienoyl Coenzyme A | mitochondria | 5.3.3.8 | LOC110307920 [MGP_CAROLIEiJ_G0018426] or LOC110308239 [MGP_CAROLIEiJ_G0018427] or Ehhadh [MGP_CAROLIEiJ_G0020596] or MGP_CAROLIEiJ_G0021183 | 10407780, 7775433
RE3000M | (3E,5Z,8Z)-Tetradecatrienoyl Coenzyme A <-> Trans-2-Cis,Cis-4,8-Tetradecatrienoyl Coenzyme A | mitochondria | 2.3.1.16 | Ech1 [MGP_CAROLIEiJ_G0029464] | 10407780, 7775433
2,4-Dienoyl Coenzyme A Reductase (NADPH) | H+ + NADPH + Trans-2-Cis,Cis-4,8-Tetradecatrienoyl Coenzyme A <-> NADP+ + Trans-3-Cis-8-Tetradecadienoyl Coenzyme A | mitochondria | 1.3.1.34 | Decr1 [MGP_CAROLIEiJ_G0025827] | 10407780, 7775433
Dodecenoyl Coenzyme A Isomerase | Trans-2-Cis-8-Tetradecadienoyl Coenzyme A <-> Trans-3-Cis-8-Tetradecadienoyl Coenzyme A | mitochondria | 5.3.3.8 | LOC110307920 [MGP_CAROLIEiJ_G0018426] or LOC110308239 [MGP_CAROLIEiJ_G0018427] or Ehhadh [MGP_CAROLIEiJ_G0020596] or MGP_CAROLIEiJ_G0021183 | 10407780, 7775433
Enoyl Coenzyme A Hydratase | H2O + Trans-2-Cis-8-Tetradecadienoyl Coenzyme A <-> (3S)-3-Hydroxy-Cis-8-Tetradecenoyl Coenzyme A | mitochondria | 4.2.1.17 | Ehhadh [MGP_CAROLIEiJ_G0020596] or Hadha [MGP_CAROLIEiJ_G0027052] or Hadhb [MGP_CAROLIEiJ_G0027053] or Echs1 [MGP_CAROLIEiJ_G0030631] | 10407780, 7775433
3-Hydroxyacyl Coenzyme A Dehydrogenase | NAD+ + (3S)-3-Hydroxy-Cis-8-Tetradecenoyl Coenzyme A <-> H+ + NADH + 3-Oxo-Cis-8-Tetradecenoyl Coenzyme A | mitochondria | 1.1.1.35 | Ehhadh [MGP_CAROLIEiJ_G0020596] or Hsd17b4 [MGP_CAROLIEiJ_G0022266] or Hadh [MGP_CAROLIEiJ_G0025638] or Hsd17b10 [MGP_CAROLIEiJ_G0033496] | 10407780, 7775433
Phytanate- Coenzyme A Ligase | ATP + CoA + phytanic acid <-> AMP + PPi + 3(S)-Phytanoyl Coenzyme A | cytosol | 6.2.1.24 | - | 11356164
Phytanate- Coenzyme A Ligase | ATP + CoA + phytanic acid <-> AMP + PPi + 3(S)-Phytanoyl Coenzyme A | peroxisome | 6.2.1.24 | Slc27a2 [MGP_CAROLIEiJ_G0024238] | 11356164
Phytanoyl Coenzyme A Dioxygenase | AKG + O2 + 3(S)-Phytanoyl Coenzyme A -> CO2 + succinate + 3(S)-2-Hydroxyphytanoyl Coenzyme A | peroxisome | 1.14.11.18 | Phyh [MGP_CAROLIEiJ_G0023146] | 8954107
RE3072X | 3(S)-2-Hydroxyphytanoyl Coenzyme A <-> 2(S)-pristanal + formyl-CoA | peroxisome | 1.2.1.3 | Hacl1 [MGP_CAROLIEiJ_G0019079] | 10468558
Long-Chain-Aldehyde Dehydrogenase | 2(S)-pristanal + H2O + NAD+ <-> 2 H+ + NADH + pristanic acid | peroxisome | 1.2.1.48 | - | 11356164, 9662422
Long-Chain-Fatty-Acid- Coenzyme A Ligase | ATP + CoA + pristanic acid <-> (2S)-pristanoyl-CoA + AMP + PPi | peroxisome | 6.2.1.3 | Acsl3 [MGP_CAROLIEiJ_G0014312] or Acsl6 [MGP_CAROLIEiJ_G0016356] or Acsl5 [MGP_CAROLIEiJ_G0023083] or Slc27a2 [MGP_CAROLIEiJ_G0024238] or Acsl1 [MGP_CAROLIEiJ_G0031032] or Acsl4 [MGP_CAROLIEiJ_G0033465] | 11060359, 11356164
Fatty Acid Activation (C15), Peroxisomal | ATP + CoA + pristanic acid -> AMP + PPi + Pristanoyl Coenzyme A | peroxisome | - | Slc27a2 [MGP_CAROLIEiJ_G0024238] | 11591435, 10198260
Peroxisomal Lumped Long Chain Fatty Acid Oxidation | 3 CoA + 3 H2O + 3 NAD+ + 2 O2 + Pristanoyl Coenzyme A -> acetyl-CoA + 5 H+ + 2 H2O2 + 3 NADH + 2 propanoyl-CoA + 4,8-Dimethylnonanoyl Coenzyme A | peroxisome | 3.1.4.17 | (LOC110301257 [MGP_CAROLIEiJ_G0032794] or LOC110301085 [MGP_CAROLIEiJ_G0032799]) and Ehhadh [MGP_CAROLIEiJ_G0020596] and Hsd17b4 [MGP_CAROLIEiJ_G0022266] and Acox3 [MGP_CAROLIEiJ_G0027149] | 11591435, 12814641, 15599942, 1679347, 7487879, 8188243
Carnitine Dimethyl Nonanoyl Transferase, Revsible, Peroxisomal | L-carnitine + 4,8-Dimethylnonanoyl Coenzyme A <-> CoA + 4,8-dimethylnonanoylcarnitine | peroxisome | 2.3.1.7 | Crat [MGP_CAROLIEiJ_G0023395] or Crot [MGP_CAROLIEiJ_G0026962] | 15464416, 7829107
Peroxisomal Acyl Coenzyme A Thioesterase | H2O + Pristanoyl Coenzyme A -> CoA + H+ + pristanic acid | peroxisome | - | MGP_CAROLIEiJ_G0017929 or MGP_CAROLIEiJ_G0017930 or LOC110306757 [MGP_CAROLIEiJ_G0017931] or LOC110306758 [MGP_CAROLIEiJ_G0017932] | 10944470
Fatty Acid Beta Oxidation (C15Br->C13Br), Peroxisomal | CoA + H2O + NAD+ + O2 + Pristanoyl Coenzyme A -> 4,8,12-trimethyltridecanoyl-CoA + H+ + H2O2 + NADH + propanoyl-CoA | peroxisome | - | (LOC110301257 [MGP_CAROLIEiJ_G0032794] or LOC110301085 [MGP_CAROLIEiJ_G0032799]) and Ehhadh [MGP_CAROLIEiJ_G0020596] and Hsd17b4 [MGP_CAROLIEiJ_G0022266] and Acox3 [MGP_CAROLIEiJ_G0027149] | 11591435
Fatty Acid Beta Oxidation (C13Br->C11Br), Peroxisomal | 4,8,12-trimethyltridecanoyl-CoA + CoA + H2O + NAD+ + O2 -> acetyl-CoA + H+ + H2O2 + NADH + 2,6,10-Trimethyl Undecanoyl Coenzyme A | peroxisome | - | (LOC110301257 [MGP_CAROLIEiJ_G0032794] or LOC110301085 [MGP_CAROLIEiJ_G0032799]) and Ehhadh [MGP_CAROLIEiJ_G0020596] and Hsd17b4 [MGP_CAROLIEiJ_G0022266] and Acox3 [MGP_CAROLIEiJ_G0027149] | 11591435
Fatty Acid Beta Oxidation (C11Br->C9Br), Peroxisomal | CoA + H2O + NAD+ + O2 + 2,6,10-Trimethyl Undecanoyl Coenzyme A -> H+ + H2O2 + NADH + propanoyl-CoA + 4,8-Dimethylnonanoyl Coenzyme A | peroxisome | - | (LOC110301257 [MGP_CAROLIEiJ_G0032794] or LOC110301085 [MGP_CAROLIEiJ_G0032799]) and Ehhadh [MGP_CAROLIEiJ_G0020596] and Hsd17b4 [MGP_CAROLIEiJ_G0022266] and Acox3 [MGP_CAROLIEiJ_G0027149] | 11591435
RE3104 | H+ + NADPH + trans-2-cis,cis,cis-8,11,14-eicosatetraenoyl-CoA <-> dihomo-gamma-linolenoyl-CoA + NADP+ | endoplasmic reticulum | 3.3.2.9 | Elovl1 [MGP_CAROLIEiJ_G0026374] | 10970790
RE3165R | dihomo-gamma-linolenoyl-CoA + H+ + malonyl-CoA -> CO2 + CoA + 3-oxo-docosa-cis,cis,cis-10,13,16-trienoyl-CoA | endoplasmic reticulum | - | Elovl2 [MGP_CAROLIEiJ_G0018456] or Elovl6 [MGP_CAROLIEiJ_G0025623] or Elovl1 [MGP_CAROLIEiJ_G0026374] or Elovl5 [MGP_CAROLIEiJ_G0032457] | 10970790
RE3166R | H+ + NADPH + 3-oxo-docosa-cis,cis,cis-10,13,16-trienoyl-CoA <-> NADP+ + 3(S)-hydroxy-10,13,16-all-cis-docosatrienoyl-CoA | endoplasmic reticulum | 6.2.1.3 | Elovl1 [MGP_CAROLIEiJ_G0026374] | 10970790
RE3167R | 3(S)-hydroxy-10,13,16-all-cis-docosatrienoyl-CoA <-> H2O + trans,cis,cis,cis-2,10,13,16-docosatetraenoyl-CoA | endoplasmic reticulum | 1.3.1.70 | Elovl1 [MGP_CAROLIEiJ_G0026374] | 10970790
RE3168R | H+ + NADPH + trans,cis,cis,cis-2,10,13,16-docosatetraenoyl-CoA <-> 10,13,16-docosatrienoyl-CoA + NADP+ | endoplasmic reticulum | 2.3.1.16 | Elovl1 [MGP_CAROLIEiJ_G0026374] | 10970790
RE3110R | (6Z,9Z,12Z,15Z)-octadecatetraenoyl-CoA + H+ + malonyl-CoA -> CO2 + CoA + 3-keto-eicosa-8,11,14,17-all-cis-tetraenoyl-CoA | endoplasmic reticulum | 3.3.2.9 | Elovl2 [MGP_CAROLIEiJ_G0018456] or Elovl6 [MGP_CAROLIEiJ_G0025623] or Elovl1 [MGP_CAROLIEiJ_G0026374] or Elovl5 [MGP_CAROLIEiJ_G0032457] | 10970790
RE3112R | H+ + NADPH + 3-keto-eicosa-8,11,14,17-all-cis-tetraenoyl-CoA <-> NADP+ + 3(S)-hydroxy-all-cis-8,11,14,17-eicosatetraenoyl-CoA | endoplasmic reticulum | 3.1.3.59 | Elovl1 [MGP_CAROLIEiJ_G0026374] | 10970790
RE3113R | 3(S)-hydroxy-all-cis-8,11,14,17-eicosatetraenoyl-CoA <-> H2O + eicosa-(2E,8Z,11Z,14Z,17Z)-pentaenoyl-CoA | endoplasmic reticulum | - | Elovl1 [MGP_CAROLIEiJ_G0026374] | 10970790
RE3106R | H+ + NADPH + eicosa-(2E,8Z,11Z,14Z,17Z)-pentaenoyl-CoA <-> (8Z,11Z,14Z,17Z)-eicosatetraenoyl-CoA + NADP+ | endoplasmic reticulum | - | Elovl1 [MGP_CAROLIEiJ_G0026374] | 10970790
RE3170R | (8Z,11Z,14Z,17Z)-eicosatetraenoyl-CoA + H+ + malonyl-CoA -> CO2 + CoA + 3-oxo-docosa-10,13,16,19-all-cis-tetraenoyl-CoA | endoplasmic reticulum | - | Elovl2 [MGP_CAROLIEiJ_G0018456] or Elovl6 [MGP_CAROLIEiJ_G0025623] or Elovl1 [MGP_CAROLIEiJ_G0026374] or Elovl5 [MGP_CAROLIEiJ_G0032457] | 10970790
RE3171R | H+ + NADPH + 3-oxo-docosa-10,13,16,19-all-cis-tetraenoyl-CoA <-> NADP+ + 3(S)-hydroxy-docosa-10,13,16,19-all-cis-tetraenoyl-CoA | endoplasmic reticulum | 6.2.1.3 | Elovl1 [MGP_CAROLIEiJ_G0026374] | 10970790
RE3172R | 3(S)-hydroxy-docosa-10,13,16,19-all-cis-tetraenoyl-CoA <-> H2O + trans,cis,cis,cis,cis-2,10,13,16,19-docosapentaenoyl-CoA | endoplasmic reticulum | - | Elovl1 [MGP_CAROLIEiJ_G0026374] | 10970790
RE3169R | H+ + NADPH + trans,cis,cis,cis,cis-2,10,13,16,19-docosapentaenoyl-CoA <-> 10,13,16,19-docosatetraenoyl-CoA + NADP+ | endoplasmic reticulum | 1.1.1.35 | Elovl1 [MGP_CAROLIEiJ_G0026374] | 10970790
RE3174R | 10,13,16,19-docosatetraenoyl-CoA + H+ + malonyl-CoA -> CO2 + CoA + 3-oxo-tetracosa-12,15,18,21-all-cis-tetraenoyl-CoA | endoplasmic reticulum | - | Elovl2 [MGP_CAROLIEiJ_G0018456] or Elovl6 [MGP_CAROLIEiJ_G0025623] or Elovl1 [MGP_CAROLIEiJ_G0026374] or Elovl5 [MGP_CAROLIEiJ_G0032457] | 10970790
RE3175R | H+ + NADPH + 3-oxo-tetracosa-12,15,18,21-all-cis-tetraenoyl-CoA <-> NADP+ + 3(S)-hydroxy-tetracosa-12,15,18,21-all-cis-tetraenoyl-CoA | endoplasmic reticulum | - | Elovl1 [MGP_CAROLIEiJ_G0026374] | 10970790
RE3154 | H+ + NADPH + 3-oxo-tetracosa-9,12,15,18-all-cis-tetraenoyl-CoA <-> NADP+ + 3(S)-hydroxy-tetracosa-12,15,18,21-all-cis-tetraenoyl-CoA | endoplasmic reticulum | 6.2.1.3 | Elovl1 [MGP_CAROLIEiJ_G0026374] | 10970790
RE3155 | 3(S)-hydroxy-tetracosa-12,15,18,21-all-cis-tetraenoyl-CoA <-> H2O + 2-trans-9,12,15,18-all-cis-tetracosapentaenoyl-CoA | endoplasmic reticulum | - | Elovl1 [MGP_CAROLIEiJ_G0026374] | 10970790
RE3150 | H+ + NADPH + 2-trans-9,12,15,18-all-cis-tetracosapentaenoyl-CoA <-> NADP+ + Tetracosa-9,12,15,18-All-Cis-Tetraenoyl Coenzyme A | endoplasmic reticulum | - | Elovl1 [MGP_CAROLIEiJ_G0026374] | 10970790
RE3176 | 3(S)-hydroxy-tetracosa-12,15,18,21-all-cis-tetraenoyl-CoA <-> H2O + trans,cis,cis,cis,cis-2,12,15,18,21-tetracosapentaenoyl-CoA | endoplasmic reticulum | - | Elovl1 [MGP_CAROLIEiJ_G0026374] | 10970790
RE3173 | H+ + NADPH + trans,cis,cis,cis,cis-2,12,15,18,21-tetracosapentaenoyl-CoA <-> 12,15,18,21-tetracosatetraenoyl-CoA + NADP+ | endoplasmic reticulum | - | Elovl1 [MGP_CAROLIEiJ_G0026374] | 10970790
RE3120R | (5Z,8Z,11Z,14Z,17Z)-eicosapentaenoyl-CoA + H+ + malonyl-CoA -> CO2 + CoA + 3-oxo-docosa-7,10,13,16,19-all-cis-pentaenoyl-CoA | endoplasmic reticulum | 1.2.1.48 | Elovl2 [MGP_CAROLIEiJ_G0018456] or Elovl6 [MGP_CAROLIEiJ_G0025623] or Elovl1 [MGP_CAROLIEiJ_G0026374] or Elovl5 [MGP_CAROLIEiJ_G0032457] | 10970790
RE3121R | H+ + NADPH + 3-oxo-docosa-7,10,13,16,19-all-cis-pentaenoyl-CoA <-> NADP+ + 3(S)-hydroxy-docosa-7,10,13,16,19-all-cis-pentaenoyl-CoA | endoplasmic reticulum | 6.2.1.24 | Elovl1 [MGP_CAROLIEiJ_G0026374] | 10970790
RE3122R | 3(S)-hydroxy-docosa-7,10,13,16,19-all-cis-pentaenoyl-CoA <-> H2O + 2-trans-7,10,13,16,19-all-cis-docosahexaenoyl-CoA | endoplasmic reticulum | 1.2.1.48 | Elovl1 [MGP_CAROLIEiJ_G0026374] | 10970790
RE3119R | H+ + NADPH + 2-trans-7,10,13,16,19-all-cis-docosahexaenoyl-CoA <-> (7Z,10Z,13Z,16Z,19Z)-docosapentaenoyl-CoA + NADP+ | endoplasmic reticulum | 1.14.11.18 | Elovl1 [MGP_CAROLIEiJ_G0026374] | 10970790
RE3124R | (7Z,10Z,13Z,16Z,19Z)-docosapentaenoyl-CoA + H+ + malonyl-CoA -> CO2 + CoA + 3-oxo-all-cis-6,9,12,15,18-tetracosapentaenoyl-CoA | endoplasmic reticulum | 1.1.1.35 | Elovl2 [MGP_CAROLIEiJ_G0018456] or Elovl6 [MGP_CAROLIEiJ_G0025623] or Elovl1 [MGP_CAROLIEiJ_G0026374] or Elovl5 [MGP_CAROLIEiJ_G0032457] | 10970790
RE3125R | H+ + NADPH + 3-oxo-all-cis-6,9,12,15,18-tetracosapentaenoyl-CoA <-> NADP+ + 3(S)-hydroxy-tetracosa-9,12,15,18,21-all-cis-pentaenoyl-CoA | endoplasmic reticulum | 1.3.3.6 | Elovl1 [MGP_CAROLIEiJ_G0026374] | 10970790
RE3126R | 3(S)-hydroxy-tetracosa-9,12,15,18,21-all-cis-pentaenoyl-CoA <-> H2O + 2-trans-9,12,15,18,21-all-cis-tetracosahexaenoyl-CoA | endoplasmic reticulum | 4.2.1.17 | Elovl1 [MGP_CAROLIEiJ_G0026374] | 10970790
RE3123R | H+ + NADPH + 2-trans-9,12,15,18,21-all-cis-tetracosahexaenoyl-CoA <-> NADP+ + Tetracosa-9,12,15,18,21-All-Cis-Pentaenoyl Coenzyme A | endoplasmic reticulum | - | Elovl1 [MGP_CAROLIEiJ_G0026374] | 10970790
RE3147C | (4Z,7Z,10Z,13Z,16Z,19Z)-docosahexaenoyl-CoA + 3 H+ + NADPH <-> (7Z,10Z,13Z,16Z)-docosatetraenoyl-CoA + NADP+ | cytosol | - | - | 10970790
RE3148C | (7Z,10Z,13Z,16Z)-docosatetraenoyl-CoA + malonyl-CoA -> 3-oxo-tetracosa-9,12,15,18,21-all-cis-pentaenoyl-CoA + CO2 + CoA + H+ | cytosol | - | Elovl2 [MGP_CAROLIEiJ_G0018456] or Elovl6 [MGP_CAROLIEiJ_G0025623] or Elovl5 [MGP_CAROLIEiJ_G0032457] or Elovl4 [MGP_CAROLIEiJ_G0032488] | 10970790
RE3147R | (4Z,7Z,10Z,13Z,16Z,19Z)-docosahexaenoyl-CoA + 3 H+ + NADPH <-> (7Z,10Z,13Z,16Z)-docosatetraenoyl-CoA + NADP+ | endoplasmic reticulum | - | Elovl1 [MGP_CAROLIEiJ_G0026374] | 10970790
RE3148R | (7Z,10Z,13Z,16Z)-docosatetraenoyl-CoA + malonyl-CoA -> CO2 + CoA + H+ + 3-oxo-all-cis-6,9,12,15,18-tetracosapentaenoyl-CoA | endoplasmic reticulum | 1.1.1.50 | Elovl2 [MGP_CAROLIEiJ_G0018456] or Elovl6 [MGP_CAROLIEiJ_G0025623] or Elovl1 [MGP_CAROLIEiJ_G0026374] or Elovl5 [MGP_CAROLIEiJ_G0032457] | 10970790
RE3150 | 2-trans-9,12,15,18-all-cis-tetracosapentaenoyl-CoA + H+ + NADPH <-> NADP+ + Tetracosa-9,12,15,18-All-Cis-Tetraenoyl Coenzyme A | cytosol | - | - | 10970790
RE3151R | arachidonyl-CoA + H+ + malonyl-CoA -> CO2 + CoA + 3-oxo-docosa-7,10,13,16-all-cis-tetraenoyl-CoA | endoplasmic reticulum | 1.1.1.145 | Elovl2 [MGP_CAROLIEiJ_G0018456] or Elovl6 [MGP_CAROLIEiJ_G0025623] or Elovl1 [MGP_CAROLIEiJ_G0026374] or Elovl5 [MGP_CAROLIEiJ_G0032457] | 10970790
RE3152R | H+ + NADPH + 3-oxo-docosa-7,10,13,16-all-cis-tetraenoyl-CoA <-> NADP+ + 3(S)-hydroxy-docosa-7,10,13,16-all-cis-tetraenoyl-CoA | endoplasmic reticulum | - | Elovl1 [MGP_CAROLIEiJ_G0026374] | 10970790
RE3153R | 3(S)-hydroxy-docosa-7,10,13,16-all-cis-tetraenoyl-CoA <-> H2O + (2E,7Z,10Z,13Z,16Z)-docosapentaenoyl-CoA | endoplasmic reticulum | - | Elovl1 [MGP_CAROLIEiJ_G0026374] | 10970790
RE3161R | H+ + linoleoyl-CoA + malonyl-CoA -> CO2 + CoA + 3-oxoeicosa-cis,cis-11,14-dienoyl-CoA | endoplasmic reticulum | - | Elovl2 [MGP_CAROLIEiJ_G0018456] or Elovl6 [MGP_CAROLIEiJ_G0025623] or Elovl1 [MGP_CAROLIEiJ_G0026374] or Elovl5 [MGP_CAROLIEiJ_G0032457] | 10970790
RE3162R | H+ + NADPH + 3-oxoeicosa-cis,cis-11,14-dienoyl-CoA <-> NADP+ + (3S)-hydroxy-eicosa-cis,cis-11,14-dienoyl-CoA | endoplasmic reticulum | - | Elovl1 [MGP_CAROLIEiJ_G0026374] | 10970790
RE3163R | (3S)-hydroxy-eicosa-cis,cis-11,14-dienoyl-CoA <-> H2O + trans,cis,cis-2,11,14-eicosatrienoyl-CoA | endoplasmic reticulum | - | Elovl1 [MGP_CAROLIEiJ_G0026374] | 10970790
RE3164R | H+ + NADPH + trans,cis,cis-2,11,14-eicosatrienoyl-CoA <-> (11Z,14Z)-eicosadienoyl-CoA + NADP+ | endoplasmic reticulum | - | Elovl1 [MGP_CAROLIEiJ_G0026374] | 10970790
Enoyl Coenzyme A Hydratase | 3alpha,7alpha,12alpha-trihydroxy-5beta-cholest-24-enoyl-CoA + H2O <-> 24(R),25(R)-Varanoyl Coenzyme A | mitochondria | 4.2.1.17 | Ehhadh [MGP_CAROLIEiJ_G0020596] or Hadha [MGP_CAROLIEiJ_G0027052] or Hadhb [MGP_CAROLIEiJ_G0027053] or Echs1 [MGP_CAROLIEiJ_G0030631] | 10709654
3-Hydroxyacyl Coenzyme A Dehydrogenase | NAD+ + 24(R),25(R)-Varanoyl Coenzyme A <-> H+ + NADH + 24-Oxo-25(R)-Trihydroxycoprostanoyl Coenzyme A | mitochondria | 1.1.1.35 | Ehhadh [MGP_CAROLIEiJ_G0020596] or Hsd17b4 [MGP_CAROLIEiJ_G0022266] or Hadh [MGP_CAROLIEiJ_G0025638] or Hsd17b10 [MGP_CAROLIEiJ_G0033496] | 10709654
Enoyl Coenzyme A Hydratase | 3alpha,7alpha,12alpha-trihydroxy-5beta-cholest-24-enoyl-CoA + H2O <-> 24(R),25(R)-Varanoyl Coenzyme A | peroxisome | 4.2.1.17 | Ehhadh [MGP_CAROLIEiJ_G0020596] | 10709654

Subsystem: Fatty acid oxidation